CMKLR1
Organism: Pan troglodytes

Ligands in cell-cell communication lists:
RARRES2: listed by ConnectomeDB2025; inferred from the human pair; PMID 14530373, 14675762, 14701797, 27716822, 27742615